Organism: Halomonas urumqiensis. Proteins placed by automatic annotation (unreviewed entries).

Sub-pathway: UDP from UMP (UMPK route)
Step 1 of 1: UMP kinase (EC 2.7.4.22). Genes: pyrH (C1H70_09005, A0A2N7UJ16)
  UMP + ATP = UDP + ADP [RHEA:24400]

Sub-pathway: CTP from UDP
Step 2 of 2: CTP synthase (glutamine hydrolyzing) (EC 6.3.4.2). Genes: pyrG (C1H70_08745, A0A2N7UIP1)
  UTP + L-glutamine + ATP + H2O = CTP + L-glutamate + ADP + phosphate + 2 H(+) [RHEA:26426]
  L-glutamine + H2O = L-glutamate + NH4(+) [RHEA:15889]
  UTP + NH4(+) + ATP = CTP + ADP + phosphate + 2 H(+) [RHEA:16597]

Pathway: CTP biosynthesis via de novo pathway (pyrimidine metabolism) in Halomonas urumqiensis.
